Multi-process regulation > Programmed Cell Death (PCD) system > vacuole-mediated cell death > cysteine protease (XCP)
Solanum lycopersicum, MapMan bin assignment (MapMan store resource 539)

Identifier: 27.2.11.4
Parent bin: Multi-process regulation > Programmed Cell Death (PCD) system > vacuole-mediated cell death

Genes assigned to this bin (2):
- Solyc04g082710
- Solyc12g094700
